Organism: Coprinopsis cinerea okayama7#130. Proteins placed by automatic annotation (unreviewed entries).

Other members. Genes: CC1G_01802 (A8N2E9), CC1G_06927 (A8NZQ1)

Pathway: selenocysteinyl-tRNA(Sec) biosynthesis (aminoacyl-trna biosynthesis) in Coprinopsis cinerea okayama7#130.
